Organism: Olea europaea
Source: MapMan bin assignment (PLAZA 5.0)

Genes assigned to this bin (1):
- Oeu053686.1

MapMan bin: Carbohydrate metabolism > starch metabolism > granule initiation > initiation factor (PTST3)
Identifier: 3.2.1.2
Parent bin: Carbohydrate metabolism > starch metabolism > granule initiation
